Organism: Brevibacterium casei S18. Proteins placed by automatic annotation (unreviewed entries).

Sub-pathway: UDP-N-acetyl-alpha-D-glucosamine from N-acetyl-alpha-D-glucosamine 1-phosphate
Step 1 of 1: UDP-N-acetylglucosamine diphosphorylase (EC 2.7.7.23); glucosamine-1-phosphate N-acetyltransferase (EC 2.3.1.157). Genes: glmU (C272_00125, K9B5N1)
  N-acetyl-alpha-D-glucosamine 1-phosphate + UTP + H(+) = UDP-N-acetyl-alpha-D-glucosamine + diphosphate [RHEA:13509]
  alpha-D-glucosamine 1-phosphate + acetyl-CoA = N-acetyl-alpha-D-glucosamine 1-phosphate + CoA + H(+) [RHEA:13725]

Pathway: UDP-N-acetyl-alpha-D-glucosamine biosynthesis (nucleotide-sugar biosynthesis) in Brevibacterium casei S18.
